AGORA2 Erysipelotrichaceae bacterium 6 1 45: Galactose metabolism
Organism: Erysipelotrichaceae bacterium 6 1 45
4 reactions and 4 genes.

1. UTP-Glucose-1-Phosphate Uridylyltransferase (GALU), EC 2.7.7.9
   D-Glucose 1-phosphate + proton + UTP <=> Diphosphate + UDPglucose  (cytosol)

2. UDPglucose 4-Epimerase (UDPG4E), EC 5.1.3.2
   UDPglucose <=> UDP-D-galactose(2-)  (cytosol)
   Genes: HMPREF0981_RS03265 or HMPREF0981_RS03505

3. b-galactosidase (LACZ), EC 3.2.1.23
   Water + Lactose => D-Galactose + D-glucose  (cytosol)
   Genes: HMPREF0981_RS14125

4. Galactokinase (GALK), EC 2.7.1.6
   ATP + D-Galactose => ADP + D-galactopyranose 1-phosphate + proton  (cytosol)
   Genes: HMPREF0981_RS17125

Genes: HMPREF0981_RS17125, HMPREF0981_RS14125, HMPREF0981_RS03265, HMPREF0981_RS03505